Pathway: Galactose metabolism - Ligilactobacillus ruminis
KEGG pathway lrm00052
Organism: Ligilactobacillus ruminis (Prokaryotes > Bacteria > Bacilli > Ligilactobacillus)
Genes are placed on KEGG's reference pathway by orthology. The organism may not use every step.
Class: Metabolism > Carbohydrate metabolism

[UDP-Gal biosynthesis, Gal => UDP-Gal (module M00554, complete in this genome)]
(1) alpha-D-Galactose => alpha-D-Galactose 1-phosphate. ATP + alpha-D-Galactose <=> ADP + alpha-D-Galactose 1-phosphate (R01092, EC 2.7.1.6). Catalysed by galactokinase: galK (LRC_07520).
(2) alpha-D-Galactose 1-phosphate <=> UDP-alpha-D-galactose. UDP-glucose + alpha-D-Galactose 1-phosphate <=> D-Glucose 1-phosphate + UDP-alpha-D-galactose (R00955, EC 2.7.7.12). Catalysed by UDPglucose--hexose-1-phosphate uridylyltransferase: galT (LRC_07530).

[Further reactions]
D-Galactose <=> alpha-D-Galactose (R10619, EC 5.1.3.3). Catalysed by aldose 1-epimerase: galM (LRC_17460).
UDP-alpha-D-galactose <=> UDP-alpha-D-galactofuranose (R00505, EC 5.4.99.9). Catalysed by UDP-galactopyranose mutase: LRC_01390.
D-Tagatose 6-phosphate <=> D-Tagatose 1,6-bisphosphate. D-Tagatose 6-phosphate + ATP <=> D-Tagatose 1,6-bisphosphate + ADP (R03236, EC 2.7.1.11). Catalysed by 6-phosphofructokinase 1: pfk (LRC_08160).
D-Tagatose 6-phosphate <=> D-Tagatose 1,6-bisphosphate. CTP + D-Tagatose 6-phosphate <=> CDP + D-Tagatose 1,6-bisphosphate (R03237, EC 2.7.1.11). Catalysed by 6-phosphofructokinase 1: pfk.
D-Tagatose 6-phosphate <=> D-Tagatose 1,6-bisphosphate. UTP + D-Tagatose 6-phosphate <=> UDP + D-Tagatose 1,6-bisphosphate (R03238, EC 2.7.1.11). Catalysed by 6-phosphofructokinase 1: pfk.
D-Tagatose 6-phosphate <=> D-Tagatose 1,6-bisphosphate. ITP + D-Tagatose 6-phosphate <=> IDP + D-Tagatose 1,6-bisphosphate (R03239, EC 2.7.1.11). Catalysed by 6-phosphofructokinase 1: pfk.
alpha-D-Glucose <=> alpha-D-Glucose 6-phosphate. ATP + alpha-D-Glucose <=> ADP + alpha-D-Glucose 6-phosphate (R01786, EC 2.7.1.2). Catalysed by glucokinase: glcA (LRC_12350).
Sucrose => D-Glucose + D-Fructose. Sucrose + H2O <=> D-Fructose + D-Glucose (R00801, EC 3.2.1.20, 3.2.1.26). Catalysed by alpha-glucosidase: LRC_18760; beta-fructofuranosidase: LRC_18790.
Raffinose => Melibiose. Raffinose + H2O <=> Melibiose + D-Fructose (R02410, EC 3.2.1.26). Catalysed by beta-fructofuranosidase: LRC_18790.
Stachyose => D-Gal alpha 1->6D-Gal alpha 1->6D-Glucose. Stachyose + H2O <=> D-Gal alpha 1->6D-Gal alpha 1->6D-Glucose + D-Fructose (R03635, EC 3.2.1.26). Catalysed by beta-fructofuranosidase: LRC_18790.
D-Glucose 1-phosphate <=> UDP-glucose. UTP + D-Glucose 1-phosphate <=> Diphosphate + UDP-glucose (R00289, EC 2.7.7.9). Catalysed by UTP--glucose-1-phosphate uridylyltransferase: galU (LRC_06790).
D-Glucose 1-phosphate <=> alpha-D-Glucose 6-phosphate (R00959, EC 5.4.2.2). Catalysed by phosphoglucomutase: LRC_06250.

[Modules complete in this genome]
UDP-Gal biosynthesis, Gal => UDP-Gal (M00554)
